Ubiquinone biosynthesis in Moorella thermoacetica DSM 2955

Genome GCF_001267435.1 (Clostridia); 4 of 9 orthologous groups present.

- UbiA, 4-hydroxybenzoate polyprenyltransferase (COG0382; EC 2.5.1.39): MOTHA_RS00500 (WP_011391644.1, 285 aa), MOTHA_RS10310 (WP_011393491.1, 301 aa)
  an all-trans-polyprenyl diphosphate + 4-hydroxybenzoate = a 4-hydroxy-3-(all-trans-polyprenyl)benzoate + diphosphate
- UbiD, 3-polyprenyl-4-hydroxybenzoate decarboxylase catalytic subunit (COG0043; EC 4.1.1.98): MOTHA_RS00495 (WP_011391643.1, 478 aa), MOTHA_RS02030 (WP_011391924.1, 476 aa)
  a 4-hydroxy-3-(all-trans-polyprenyl)benzoate + H(+) = a 2-(all-trans-polyprenyl)phenol + CO2
- UbiX, 3-polyprenyl-4-hydroxybenzoate decarboxylase partner subunit (COG0163; EC 2.5.1.129): MOTHA_RS00490 (WP_011391642.1, 188 aa)
  dimethylallyl phosphate + FMNH2 = prenylated FMNH2 + phosphate
- AarF, Probable protein kinase of UbiI (COG0661): MOTHA_RS01215 (WP_011391777.1, 554 aa), MOTHA_RS12475 (WP_011393892.1, 545 aa)
Not found in this genome: UbiC (COG3161), UbiH (COG0654), UbiG (COG2227), COQ7 (COG2941), COQ4 (COG5031)
